Predicted complex CLK1-CLK2-LUC7L2-NCBP1 and others
Organism: Homo sapiens
Complex Portal accession: CPX-18111

Components:
CLK1 (Dual specificity protein kinase CLK1, UniProt P49759)
CLK2 (Dual specificity protein kinase CLK2, UniProt P49760)
NCBP1 (Nuclear cap-binding protein subunit 1, UniProt Q09161)
SRSF12 (Serine/arginine-rich splicing factor 12, UniProt Q8WXF0)
YTHDC1 (YTH domain-containing protein 1, UniProt Q96MU7)
LUC7L2 (Putative RNA-binding protein Luc7-like 2, UniProt Q9Y383)

hu.MAP: huMAP3_07724.1
Evidence: machine learning method evidence used in automatic assertion (ECO:0008004)